A KEGG organism pathway
Organism: Actinoplanes sichuanensis (Prokaryotes > Bacteria > Actinomycetota > Actinoplanes)
Projected from a reference pathway through KEGG orthologs, so not all of it need apply to this organism.

Reactions
Phosphoenolpyruvate <=> 3-Phosphonopyruvate (R00661, EC 5.4.2.9). Catalysed by phosphoenolpyruvate phosphomutase: Q0Z83_111400.
3-Phosphonopyruvate => Phosphonoacetaldehyde. 3-Phosphonopyruvate <=> Phosphonoacetaldehyde + CO2 (R04053, EC 4.1.1.82). Catalysed by phosphonopyruvate decarboxylase: aepY (Q0Z83_111410).

The pathway described above: Phosphonate and phosphinate metabolism - Actinoplanes sichuanensis
KEGG pathway asic00440
Class: Metabolism > Metabolism of other amino acids

Natural products containing carbon-phosphorous bonds, so-called C-P compounds, are derivatives of phosphonate and phosphinate with substitution of alkyl group for hydrogen of phosphorus-hydrogen bonds. C-P compounds have been found in many organisms, but only protists and bacteria, mostly Actinobacteria, have biosynthetic capacity. A common reaction in the biosynthetic pathway is C-P bond forming reaction from phosphoenolpyruvate (PEP) to phosphonopyruvate (PnPy) catalyzed by PEP phosphomutase. 2-Aminoethylphosphonate (AEP) is the most abundant C-P compound in the natural world. AEP derivatives include phosphonoprotein, phosphonoglycan, and phosphonolipid. Other known C-P compounds are bioactive substances used in medicine (antibiotics) and agriculture (herbicide) such as fosfomycin, FR-33289, rhizocticin, and bialaphos.
